A KEGG organism pathway
Organism: Gemmatirosa kalamazoonensis (Prokaryotes > Bacteria > Gemmatimonadota > Gemmatirosa)
The steps and any description are KEGG's general ones. This genome's genes are matched to them by orthology.

## Interactions and regulation (reference wiring, genes placed by orthology)
- Key: -> activation, -| inhibition, => induced expression, =| repressed expression, --- binding, -+- dissociation, ..> indirect effect, -/- lost interaction, ... state change.
- J421_2840 [nagZ]/J421_3604 [nagZ] -| J421_0244 [blaI] group (J421_0244 [blaI], J421_1460 [blaI], J421_1973 [blaI], J421_4494 [blaI], J421_4534 [blaI]) (indirect effect)
- beta-Lactam antibiotics -| J421_2591 [mrcA]; J421_3395 [mrdA]; J421_3070 [ftsI]; the complex of J421_0337 [acrB] group (J421_0337 [acrB], J421_0455 [acrB], J421_0677 [acrB], J421_1928 [acrB], J421_1964 [acrB], J421_2017 [acrB], J421_4270 [acrB], J421_5472 [acrB], J421_5771 [acrB]) + J421_0454 [acrA] group (J421_0454 [acrA], J421_0676 [acrA], J421_1927 [acrA], J421_2016 [acrA], J421_4269 [acrA], J421_5473 [acrA], J421_5772 [acrA]) + J421_0453 [tolC] group (J421_0453 [tolC], J421_1320 [tolC], J421_1983 [tolC], J421_2015 [tolC], J421_2437 [tolC], J421_2904 [tolC], J421_4271 [tolC], J421_5488 [tolC], J421_6127 [tolC], J421_1929 [oprM])
- beta-Lactam antibiotics -> J421_4495 [blaR1]/J421_4535 [blaR1]
- J421_4495 [blaR1]/J421_4535 [blaR1] -| J421_0244 [blaI] group

## Genes
- J421_2840: glycoside hydrolase family 3 domain protein [K01207; EC 3.2.1.52]
- J421_3604: glycoside hydrolase family 3 domain protein [K01207; EC 3.2.1.52]
- J421_4495: peptidase M56 BlaR1 [K02172]
- J421_4535: TonB family protein [K02172]
- J421_0244: Penicillinase repressor [K02171]
- J421_1460: Penicillinase repressor [K02171]
- J421_1973: Penicillinase repressor [K02171]
- J421_4494: Penicillinase repressor [K02171]
- J421_4534: Penicillinase repressor [K02171]
- J421_0454: efflux transporter, RND family, MFP subunit [K03585]
- J421_0676: efflux transporter, RND family, MFP subunit [K03585]
- J421_1927: efflux transporter, RND family, MFP subunit [K03585]
- J421_2016: efflux transporter, RND family, MFP subunit [K03585]
- J421_4269: efflux transporter, RND family, MFP subunit [K03585]
- J421_5473: efflux transporter, RND family, MFP subunit [K03585]
- J421_5772: efflux transporter, RND family, MFP subunit [K03585]
- J421_0337: acriflavin resistance protein [K18138]
- J421_0455: acriflavin resistance protein [K18138]
- J421_0677: acriflavin resistance protein [K18138]
- J421_1928: transporter, hydrophobe/amphiphile efflux-1 (HAE1) family [K18138]
- J421_1964: acriflavin resistance protein [K18138]
- J421_2017: acriflavin resistance protein [K18138]
- J421_4270: acriflavin resistance protein [K18138]
- J421_5472: acriflavin resistance protein [K18138]
- J421_5771: acriflavin resistance protein [K18138]
- J421_1929: RND efflux system, outer membrane lipoprotein, NodT family [K18139]
- J421_0453: outer membrane efflux protein [K12340]
- J421_1320: outer membrane efflux protein [K12340]
- J421_1983: outer membrane efflux protein [K12340]
- J421_2015: outer membrane efflux protein [K12340]
- J421_2437: outer membrane efflux protein [K12340]
- J421_2904: outer membrane efflux protein [K12340]
- J421_4271: outer membrane efflux protein [K12340]
- J421_5488: outer membrane efflux protein [K12340]
- J421_6127: outer membrane efflux protein [K12340]
- J421_2591: penicillin-binding protein, 1A family [K05366; EC 2.4.99.28, 3.4.16.4]
- J421_3395: penicillin-binding protein 2 [K05515; EC 3.4.16.4]
- J421_3070: penicillin-binding protein transpeptidase [K03587; EC 3.4.16.4]

The pathway described above: beta-Lactam resistance - Gemmatirosa kalamazoonensis
KEGG pathway gba01501
Class: Human Diseases > Drug resistance: antimicrobial
